Citrate cycle (TCA cycle) - Pieris rapae (cabbage white)
KEGG pathway prap00020
Organism: Pieris rapae (cabbage white) (Eukaryotes > Animals > Insects > Lepidoptera)
Projected from a reference pathway through KEGG orthologs, so not all of it need apply to this organism.
Class: Metabolism > Carbohydrate metabolism

The citrate cycle (TCA cycle, Krebs cycle) is an important aerobic pathway for the final steps of the oxidation of carbohydrates and fatty acids. The cycle starts with acetyl-CoA, the activated form of acetate, derived from glycolysis and pyruvate oxidation for carbohydrates and from beta oxidation of fatty acids. The two-carbon acetyl group in acetyl-CoA is transferred to the four-carbon compound of oxaloacetate to form the six-carbon compound of citrate. In a series of reactions two carbons in citrate are oxidized to CO2 and the reaction pathway supplies NADH for use in the oxidative phosphorylation and other metabolic processes. The pathway also supplies important precursor metabolites including 2-oxoglutarate. At the end of the cycle the remaining four-carbon part is transformed back to oxaloacetate. According to the genome sequence data, many organisms seem to lack genes for the full cycle, but contain genes for specific segments.

## Citrate cycle (TCA cycle, Krebs cycle) (module M00009, complete in this genome)
Step 1: Acetyl-CoA + Oxaloacetate <=> Citrate. Citrate + CoA <=> Acetyl-CoA + H2O + Oxaloacetate (R00351, EC 2.3.3.1). Catalysed by citrate synthase: kdn (110997596).
Step 2: Citrate <=> Isocitrate. Citrate <=> cis-Aconitate + H2O (R01325, EC 4.2.1.3). Catalysed by aconitate hydratase: 110992565, mAcon1 (111000135). Then: Isocitrate <=> cis-Aconitate + H2O (R01900, EC 4.2.1.3). Catalysed by aconitate hydratase: 110992565, mAcon1. Alternatively: Citrate <=> Isocitrate (R01324, EC 4.2.1.3). Catalysed by aconitate hydratase: 110992565, mAcon1.
Step 3: Isocitrate => 2-Oxoglutarate. Isocitrate + NADP+ <=> Oxalosuccinate + NADPH + H+ (R01899, EC 1.1.1.42). Catalysed by isocitrate dehydrogenase: Idh (110994600), 111004011. Then: Oxalosuccinate <=> 2-Oxoglutarate + CO2 (R00268, EC 1.1.1.42). Catalysed by isocitrate dehydrogenase: Idh, 111004011. Alternatively: Isocitrate + NADP+ <=> 2-Oxoglutarate + CO2 + NADPH + H+ (R00267, EC 1.1.1.42). Catalysed by isocitrate dehydrogenase: Idh, 111004011. Alternatively: Isocitrate + NAD+ <=> 2-Oxoglutarate + CO2 + NADH + H+ (R00709, EC 1.1.1.41). Catalysed by isocitrate dehydrogenase (NAD+): Idh3g (110996836), Idh3b (110997241), Idh3a (111001006).
Step 4: 2-Oxoglutarate + Enzyme N6-(lipoyl)lysine => [Dihydrolipoyllysine-residue succinyltransferase] S-succinyldihydrolipoyllysine. 2-Oxoglutarate + Thiamin diphosphate <=> 3-Carboxy-1-hydroxypropyl-ThPP + CO2 (R00621, EC 1.2.4.2). Catalysed by 2-oxoglutarate dehydrogenase E1 component: Nc73EF (110998367), 111000197. Then: 3-Carboxy-1-hydroxypropyl-ThPP + Enzyme N6-(lipoyl)lysine <=> [Dihydrolipoyllysine-residue succinyltransferase] S-succinyldihydrolipoyllysine + Thiamin diphosphate (R03316, EC 1.2.4.2). Catalysed by 2-oxoglutarate dehydrogenase E1 component: Nc73EF, 111000197. Alternatively: 2-Oxoglutarate + Enzyme N6-(lipoyl)lysine <=> [Dihydrolipoyllysine-residue succinyltransferase] S-succinyldihydrolipoyllysine + CO2 (R01700, EC 1.2.4.2). Catalysed by 2-oxoglutarate dehydrogenase E1 component: Nc73EF, 111000197.
Step 5: [Dihydrolipoyllysine-residue succinyltransferase] S-succinyldihydrolipoyllysine <=> Succinyl-CoA + Enzyme N6-(dihydrolipoyl)lysine. Succinyl-CoA + Enzyme N6-(dihydrolipoyl)lysine <=> CoA + [Dihydrolipoyllysine-residue succinyltransferase] S-succinyldihydrolipoyllysine (R02570, EC 2.3.1.61). Catalysed by 2-oxoglutarate dehydrogenase E2 component (dihydrolipoamide succinyltransferase): 110992011, 111001780.
Step 6: Enzyme N6-(dihydrolipoyl)lysine <=> Enzyme N6-(lipoyl)lysine. Enzyme N6-(dihydrolipoyl)lysine + NAD+ <=> Enzyme N6-(lipoyl)lysine + NADH + H+ (R07618, EC 1.8.1.4). Catalysed by dihydrolipoyl dehydrogenase: DLDH (110996740).
Step 7: Succinyl-CoA <=> Succinate. GTP + Succinate + CoA <=> GDP + Orthophosphate + Succinyl-CoA (R00432, EC 6.2.1.4). Catalysed by succinyl-CoA synthetase alpha subunit: 110993025; succinyl-CoA synthetase beta subunit: ScsbetaG (110993744), ScsbetaA (110999427). Alternatively: ITP + Succinate + CoA <=> IDP + Orthophosphate + Succinyl-CoA (R00727, EC 6.2.1.4). Catalysed by succinyl-CoA synthetase alpha subunit: 110993025; succinyl-CoA synthetase beta subunit: ScsbetaG, ScsbetaA.
Step 8: Succinate <=> Fumarate. Quinone + Succinate <=> Hydroquinone + Fumarate (R02164, EC 1.3.5.1). Catalysed by succinate dehydrogenase (ubiquinone) flavoprotein subunit: SdhA (111000336), 111003328; succinate dehydrogenase (ubiquinone) iron-sulfur subunit: 110997185, 111003618; succinate dehydrogenase (ubiquinone) cytochrome b560 subunit: 111001945, 111003366; succinate dehydrogenase (ubiquinone) membrane anchor subunit: SdhD (111001408).
Step 9: Fumarate <=> (S)-Malate. (S)-Malate <=> Fumarate + H2O (R01082, EC 4.2.1.2). Catalysed by fumarate hydratase, class II: 110997539.
Step 10: (S)-Malate <=> Oxaloacetate. (S)-Malate + NAD+ <=> Oxaloacetate + NADH + H+ (R00342, EC 1.1.1.37). Catalysed by malate dehydrogenase: 110995305, Mdh1 (110996738); malate dehydrogenase: 110993992, 110994093, Mdh2 (110997062), 110998045, 110998556, 111001442.

## Pyruvate oxidation, pyruvate => acetyl-CoA (module M00307, complete in this genome)
Step 1: Pyruvate + Thiamin diphosphate => 2-(alpha-Hydroxyethyl)thiamine diphosphate. Pyruvate + Thiamin diphosphate <=> 2-(alpha-Hydroxyethyl)thiamine diphosphate + CO2 (R00014, EC 1.2.4.1). Catalysed by pyruvate dehydrogenase E1 component subunit alpha: L(b002) (110997003); pyruvate dehydrogenase E1 component subunit beta: Pdhb (110994164).
Step 2: 2-(alpha-Hydroxyethyl)thiamine diphosphate + Enzyme N6-(lipoyl)lysine <=> [Dihydrolipoyllysine-residue acetyltransferase] S-acetyldihydrolipoyllysine + Thiamin diphosphate (R03270, EC 1.2.4.1). Catalysed by pyruvate dehydrogenase E1 component subunit alpha: L(b002); pyruvate dehydrogenase E1 component subunit beta: Pdhb.
Step 3: [Dihydrolipoyllysine-residue acetyltransferase] S-acetyldihydrolipoyllysine <=> Acetyl-CoA + Enzyme N6-(dihydrolipoyl)lysine. Acetyl-CoA + Enzyme N6-(dihydrolipoyl)lysine <=> CoA + [Dihydrolipoyllysine-residue acetyltransferase] S-acetyldihydrolipoyllysine (R02569, EC 2.3.1.12). Catalysed by pyruvate dehydrogenase E2 component (dihydrolipoyllysine-residue acetyltransferase): muc (110998178).
Alternative to steps 1-3: Pyruvate => Acetyl-CoA. Pyruvate + CoA + NAD+ <=> Acetyl-CoA + CO2 + NADH + H+ (R00209, EC 1.2.1.104). Catalysed by pyruvate dehydrogenase E1 component subunit alpha: L(b002); pyruvate dehydrogenase E1 component subunit beta: Pdhb; dihydrolipoyl dehydrogenase: DLDH; pyruvate dehydrogenase E2 component (dihydrolipoyllysine-residue acetyltransferase): muc.
Step 4: Enzyme N6-(dihydrolipoyl)lysine <=> Enzyme N6-(lipoyl)lysine. Reaction R07618 (DLDH), as in step 6 of module M00009.

## Further reactions
Acetyl-CoA + Oxaloacetate <=> Citrate. ATP + Citrate + CoA <=> ADP + Orthophosphate + Acetyl-CoA + Oxaloacetate (R00352, EC 2.3.3.8). Catalysed by ATP citrate (pro-S)-lyase: ATPCL (111001964).
Oxaloacetate => Phosphoenolpyruvate. GTP + Oxaloacetate <=> GDP + Phosphoenolpyruvate + CO2 (R00431, EC 4.1.1.32). Catalysed by phosphoenolpyruvate carboxykinase (GTP): 110996816.
Oxaloacetate => Phosphoenolpyruvate. ITP + Oxaloacetate <=> IDP + Phosphoenolpyruvate + CO2 (R00726, EC 4.1.1.32). Catalysed by phosphoenolpyruvate carboxykinase (GTP): 110996816.
Pyruvate => Oxaloacetate. ATP + Pyruvate + HCO3- <=> ADP + Orthophosphate + Oxaloacetate (R00344, EC 6.4.1.1). Catalysed by pyruvate carboxylase: PCB (110992956).

## Compounds on the reference map, across all species
Pyruvate; Acetyl-CoA; 2-Oxoglutarate; Oxaloacetate; Succinate; Thiamin diphosphate; Phosphoenolpyruvate; Succinyl-CoA; Fumarate; (S)-Malate; Citrate; Isocitrate; cis-Aconitate; 2-(alpha-Hydroxyethyl)thiamine diphosphate; Oxalosuccinate; 3-Carboxy-1-hydroxypropyl-ThPP; Enzyme N6-(lipoyl)lysine; Enzyme N6-(dihydrolipoyl)lysine; [Dihydrolipoyllysine-residue succinyltransferase] S-succinyldihydrolipoyllysine; [Dihydrolipoyllysine-residue acetyltransferase] S-acetyldihydrolipoyllysine

## Modules complete in this genome
Citrate cycle, first carbon oxidation, oxaloacetate => 2-oxoglutarate (M00010)
Citrate cycle, second carbon oxidation, 2-oxoglutarate => oxaloacetate (M00011)
Gluconeogenesis, oxaloacetate => fructose-6P (M00003)
Citrate cycle (TCA cycle, Krebs cycle) (M00009)
Pyruvate oxidation, pyruvate => acetyl-CoA (M00307)

## Related pathways
Glycolysis / Gluconeogenesis; Ascorbate and aldarate metabolism; Fatty acid biosynthesis; Fatty acid elongation; Fatty acid degradation; Oxidative phosphorylation; Arginine biosynthesis; Alanine, aspartate and glutamate metabolism; Valine, leucine and isoleucine degradation; Tyrosine metabolism; D-Amino acid metabolism; Glyoxylate and dicarboxylate metabolism
